One subsystem of EMBL GEMs Leptospira kmetyi serovar Malaysia str Bejo Iso9, a genome-scale metabolic model of Leptospira kmetyi serovar Malaysia str Bejo Iso9: 3 reactions and 2 genes.
The model file names no subsystems; reactions are grouped by the subsystem or pathway that their identifiers have in BiGG, VMH, KEGG or MetaCyc, so a group may be only a fragment of its pathway.

- D-Fructose 1-phosphate <-> Dihydroxyacetone phosphate + D-Glyceraldehyde in the cytosol. D Fructose 1 phosphate D glyceraldehyde 3 phosphate lyase (EC 4.1.2.13), no gene assigned.
- GTP + H+ + D-Mannose 1-phosphate -> GDP-D-mannose + Diphosphate in the cytosol. Mannose 1 phosphate guanylyltransferase (EC 2.7.7.13), encoded by WP_010575214.1.
- NAD+ + D-Sorbitol -> D-Fructose + H+ + NADH in the cytosol. D sorbitol dehydrogenase  D fructose producing (EC 1.1.1.15), encoded by WP_020986636.1.

Genes: WP_010575214.1, WP_020986636.1

Subsystem: Fructose and mannose metabolism